CDP-diacylglycerol biosynthesis in Mediterraneibacter faecis

Class: Phospholipid metabolism. Proteins placed by automatic annotation (unreviewed entries).

Sub-pathway: CDP-diacylglycerol from sn-glycerol 3-phosphate
Step 3 of 3: phosphatidate cytidylyltransferase (EC 2.7.7.41). Genes: GMD21_10045 (A0A844KET1)
  a 1,2-diacyl-sn-glycero-3-phosphate + CTP + H(+) = a CDP-1,2-diacyl-sn-glycerol + diphosphate [RHEA:16229]
